Organism: Oryza sativa Kitaake
Source: MapMan bin assignment (PLAZA 5.0)

Genes assigned to this bin (1):
- OsKitaake03g074500

MapMan bin: Protein biosynthesis > organelle machinery > plastidial ribosome > small ribosomal subunit proteome > component psRPS10
Identifier: 17.7.2.2.10
Parent bin: Protein biosynthesis > organelle machinery > plastidial ribosome > small ribosomal subunit proteome
